Protein lipoylation via exogenous pathway in Companilactobacillus ginsenosidimutans

Class: Protein modification. Proteins placed by automatic annotation (unreviewed entries).

Sub-pathway: protein N(6)-(lipoyl)lysine from lipoate
Step 1 of 2: lipoate--protein ligase (EC 6.3.1.20). Genes: ABM34_02760 (A0A0H4QE00), ABM34_07170 (A0A0H4QJV7), ABM34_02765 (A0A0H4QYM3)
  L-lysyl-[lipoyl-carrier protein] + (R)-lipoate + ATP = N(6)-[(R)-lipoyl]-L-lysyl-[lipoyl-carrier protein] + AMP + diphosphate + H(+) [RHEA:49288]
